Salicylate biosynthesis

Organism: Pisum sativum
Source: Plant Reactome R-PSA-1119261; GO: salicylic acid biosynthetic process (GO:0009697)

Inferred computationally, by protein orthology, from the curated rice pathway; names of forms and residue numbers follow that pathway's proteins.

Part of: Secondary metabolism

Steps (the source gives no order):

Reaction 1: isochorismate synthase, plastid stroma
CRSM -> isochorismate
Takes place in: plastid stroma
Enzyme or catalyst: Psat7g237240, isochorismate synthase activity (EC 5.4.4.2)
Where:
  CRSM = chorismic acid
  isochorismate = isochorismic acid

Reaction 2: Phenylalanine ammonia-lyase
L-Phe -> NH3 + trans-cinnamate
Takes place in: cytosol
Enzyme or catalyst: Homologues of phenylalanine ammonia-lyase (LOC_OS04G43760.1), phenylalanine ammonia-lyase activity (EC 4.3.1.24)
Where:
  L-Phe = L-phenylalanine zwitterion
  trans-cinnamate = trans-cinnamic acid
  Homologues of phenylalanine ammonia-lyase (LOC_OS04G43760.1) = any of Psat6g182520, Psat3g023040, Psat3g072160, Psat2g001960, Psat3g040960, Psat0s4534g0080, Psat3g041080, Psat3g023120, Psat6g072360, Psat1g046920
Follows, from another pathway: aromatic amino acid transferase (in Phenylalanine biosynthesis I)
Leads on, in another pathway, to: Trans-cinnamate 4-monooxygenase (in Phenylpropanoid biosynthesis, initial reactions)

Genes (11): Psat0s4534g0080, Psat1g046920, Psat2g001960, Psat3g023040, Psat3g023120, Psat3g040960, Psat3g041080, Psat3g072160, Psat6g072360, Psat6g182520, Psat7g237240